# Photosynthesis > photophosphorylation > photosystem I > PS-I complex > component PsaE

Organism: Salvia bowleyana
Source: MapMan bin assignment (PLAZA 5.0)

Genes assigned to this bin (1):
- SalBow6G4606

Identifier: 1.1.4.2.5
Parent bin: Photosynthesis > photophosphorylation > photosystem I > PS-I complex
